Organism: Fragaria vesca
Source: MapMan bin assignment (PLAZA 5.0)

Adenylate kinase (6):
FvH4_5g07870, FvH4_1g01570, FvH4_5g31400, FvH4_7g20530, FvH4_6g15070, FvH4_6g53130

Guanylate kinase (2):
FvH4_6g23440, FvH4_4g14220

MapMan bin: Nucleotide metabolism > purines > phosphotransfers
Identifier: 6.1.4
Parent bin: Nucleotide metabolism > purines
Child terms with annotated genes: Nucleotide metabolism > purines > phosphotransfers > adenylate kinase (6); Nucleotide metabolism > purines > phosphotransfers > guanylate kinase (2)
